L-histidine biosynthesis in Cupriavidus pauculus

Class: Amino-acid biosynthesis. Proteins placed by automatic annotation (unreviewed entries).

Sub-pathway: L-histidine from 5-phospho-alpha-D-ribose 1-diphosphate
Step 1 of 9: ATP phosphoribosyltransferase (EC 2.4.2.17). Genes: hisG (CYJ10_05435, A0A2N5CFY8), hisG (EHF44_07040, A0A3G8GYZ4), hisG (FOB72_16375, A0A5P2H6A1)
  1-(5-phospho-beta-D-ribosyl)-ATP + diphosphate = 5-phospho-alpha-D-ribose 1-diphosphate + ATP [RHEA:18473]
Step 2 of 9: phosphoribosyl-ATP diphosphatase (EC 3.6.1.31). Genes: hisE (CYJ10_05480, A0A2N5CHH7), hisE (EHF44_07085, A0A3G8GYJ0), hisE (FOB72_16420, A0A5P2H785)
  1-(5-phospho-beta-D-ribosyl)-ATP + H2O = 1-(5-phospho-beta-D-ribosyl)-5'-AMP + diphosphate + H(+) [RHEA:22828]
Step 3 of 9: phosphoribosyl-AMP cyclohydrolase (EC 3.5.4.19); phosphoribosyl-ATP diphosphatase (EC 3.6.1.31). Genes: hisI (CYJ10_05475, A0A2N5CFZ1), hisI (EHF44_07080, A0A3G8GYB7), hisI (FOB72_16415, A0A5P2H7L1)
  1-(5-phospho-beta-D-ribosyl)-5'-AMP + H2O = 1-(5-phospho-beta-D-ribosyl)-5-[(5-phospho-beta-D-ribosylamino)methylideneamino]imidazole-4-carboxamide [RHEA:20049]
  1-(5-phospho-beta-D-ribosyl)-ATP + H2O = 1-(5-phospho-beta-D-ribosyl)-5'-AMP + diphosphate + H(+) [RHEA:22828]
Step 4 of 9: 1-(5-phosphoribosyl)-5-[(5-phosphoribosylamino)methylideneamino]imidazole-4-carboxamide isomerase (EC 5.3.1.16). Genes: hisA (CYJ10_05465, A0A2N5CG37), hisA (EHF44_07070, A0A3G8GYA9), hisA (FOB72_16405, A0A5P2H5Y0)
  1-(5-phospho-beta-D-ribosyl)-5-[(5-phospho-beta-D-ribosylamino)methylideneamino]imidazole-4-carboxamide = 5-[(5-phospho-1-deoxy-D-ribulos-1-ylimino)methylamino]-1-(5-phospho-beta-D-ribosyl)imidazole-4-carboxamide [RHEA:15469]
Step 5 of 9: imidazole glycerol-phosphate synthase (EC 4.3.2.10). Genes: hisF (CYJ10_05470, A0A2N5CFZ6), hisF (EHF44_07075, A0A3G8H170), hisF (FOB72_16410, A0A5P2H621)
  5-[(5-phospho-1-deoxy-D-ribulos-1-ylimino)methylamino]-1-(5-phospho-beta-D-ribosyl)imidazole-4-carboxamide + L-glutamine = D-erythro-1-(imidazol-4-yl)glycerol 3-phosphate + 5-amino-1-(5-phospho-beta-D-ribosyl)imidazole-4-carboxamide + L-glutamate + H(+) [RHEA:24793]
Step 5 of 9: imidazole glycerol-phosphate synthase (EC 4.3.2.10); glutaminase (EC 3.5.1.2). Genes: hisH (CYJ10_05460, A0A2N5CFX5), hisH (EHF44_07065, A0A3G8GZ41), hisH (FOB72_16400, A0A5P2H6S6)
  5-[(5-phospho-1-deoxy-D-ribulos-1-ylimino)methylamino]-1-(5-phospho-beta-D-ribosyl)imidazole-4-carboxamide + L-glutamine = D-erythro-1-(imidazol-4-yl)glycerol 3-phosphate + 5-amino-1-(5-phospho-beta-D-ribosyl)imidazole-4-carboxamide + L-glutamate + H(+) [RHEA:24793]
  L-glutamine + H2O = L-glutamate + NH4(+) [RHEA:15889]
Step 6 of 9: imidazoleglycerol-phosphate dehydratase (EC 4.2.1.19). Genes: hisB (CYJ10_05450, A0A2N5CG18), hisB (EHF44_07055, A0A3G8GYH0), hisB (FOB72_16390, A0A5P2H7Z8)
  D-erythro-1-(imidazol-4-yl)glycerol 3-phosphate = 3-(imidazol-4-yl)-2-oxopropyl phosphate + H2O [RHEA:11040]
Step 7 of 9: histidinol-phosphate transaminase (EC 2.6.1.9). Genes: hisC (CYJ10_05445, A0A2N5CFZ9), hisC (CYJ10_04585, A0A2N5CKB0), hisC (EHF44_07050, A0A3G8GYG3), hisC (EHF44_02040, A0A3G8H4A5), hisC (FOB72_16385, A0A5P2H6Y8)
  L-histidinol phosphate + 2-oxoglutarate = 3-(imidazol-4-yl)-2-oxopropyl phosphate + L-glutamate [RHEA:23744]
Step 9 of 9: histidinol dehydrogenase (EC 1.1.1.23). Genes: hisD (CYJ10_05440, A0A2N5CG15), hisD (EHF44_07045, A0A3G8GY82), hisD (FOB72_16380, A0A5P2H5P9)
  L-histidinol + 2 NAD(+) + H2O = L-histidine + 2 NADH + 3 H(+) [RHEA:20641]

Not placed at a step:
Other members. Genes: hisZ (CYJ10_27405, A0A2N5C501), hisZ (EHF44_12240, A0A3G8H1S2), hisZ (FOB72_03975, A0A5P2H157)
